Pyruvate metabolism - Streptomyces mirabilis
KEGG pathway smib00620
Organism: Streptomyces mirabilis (Prokaryotes > Bacteria > Actinomycetota > Streptomyces)
The steps and any description are KEGG's general ones. This genome's genes are matched to them by orthology.
Only part of this genome's gene assignments is listed here.
Class: Metabolism > Carbohydrate metabolism

Pyruvate oxidation, pyruvate => acetyl-CoA (module M00307, complete in this genome)
(1) Pyruvate + Thiamin diphosphate => 2-(alpha-Hydroxyethyl)thiamine diphosphate. Pyruvate + Thiamin diphosphate <=> 2-(alpha-Hydroxyethyl)thiamine diphosphate + CO2 (R00014, EC 1.2.4.1). Catalysed by pyruvate dehydrogenase E1 component: aceE (SMIR_26835), aceE (SMIR_28040).
(2) 2-(alpha-Hydroxyethyl)thiamine diphosphate + Enzyme N6-(lipoyl)lysine <=> [Dihydrolipoyllysine-residue acetyltransferase] S-acetyldihydrolipoyllysine + Thiamin diphosphate (R03270, EC 1.2.4.1). Catalysed by pyruvate dehydrogenase E1 component: aceE.
(3) [Dihydrolipoyllysine-residue acetyltransferase] S-acetyldihydrolipoyllysine <=> Acetyl-CoA + Enzyme N6-(dihydrolipoyl)lysine. Acetyl-CoA + Enzyme N6-(dihydrolipoyl)lysine <=> CoA + [Dihydrolipoyllysine-residue acetyltransferase] S-acetyldihydrolipoyllysine (R02569, EC 2.3.1.12). Catalysed by pyruvate dehydrogenase E2 component (dihydrolipoyllysine-residue acetyltransferase): sucB (SMIR_28055).
* Alternative to steps 1-3: Pyruvate => Acetyl-CoA. Pyruvate + CoA + NAD+ <=> Acetyl-CoA + CO2 + NADH + H+ (R00209, EC 1.2.1.104). Catalysed by pyruvate dehydrogenase E1 component: aceE; dihydrolipoyl dehydrogenase: lpdA (SMIR_28060), lpdA (SMIR_37085); pyruvate dehydrogenase E2 component (dihydrolipoyllysine-residue acetyltransferase): sucB. Alternatively: 2 Reduced ferredoxin + Acetyl-CoA + CO2 + 2 H+ <=> 2 Oxidized ferredoxin + Pyruvate + CoA (R01196, EC 1.2.7.11). Catalysed by 2-oxoglutarate/2-oxoacid ferredoxin oxidoreductase subunit alpha: SMIR_15000; 2-oxoglutarate/2-oxoacid ferredoxin oxidoreductase subunit beta: SMIR_15005.
(4) Enzyme N6-(dihydrolipoyl)lysine <=> Enzyme N6-(lipoyl)lysine. Enzyme N6-(dihydrolipoyl)lysine + NAD+ <=> Enzyme N6-(lipoyl)lysine + NADH + H+ (R07618, EC 1.8.1.4). Catalysed by dihydrolipoyl dehydrogenase: lpdA.

Phosphate acetyltransferase-acetate kinase pathway, acetyl-CoA => acetate (module M00579, complete in this genome)
(1) Acetyl-CoA <=> Acetyl phosphate. Acetyl-CoA + Orthophosphate <=> CoA + Acetyl phosphate (R00230, EC 2.3.1.8). Catalysed by phosphate acetyltransferase: pta (SMIR_10620).
(2) Acetyl phosphate <=> Acetate. ATP + Acetate <=> ADP + Acetyl phosphate (R00315, EC 2.7.2.1). Catalysed by acetate kinase: SMIR_10625.

CAM (Crassulacean acid metabolism), dark (module M00168, complete in this genome)
(1) Phosphoenolpyruvate + CO2 => Oxaloacetate. Orthophosphate + Oxaloacetate <=> H2O + Phosphoenolpyruvate + CO2 (R00345, EC 4.1.1.31). Catalysed by phosphoenolpyruvate carboxylase: ppc (SMIR_22260).
(2) Oxaloacetate <=> (S)-Malate. (S)-Malate + NAD+ <=> Oxaloacetate + NADH + H+ (R00342, EC 1.1.1.37). Catalysed by malate dehydrogenase: SMIR_13895.

Further reactions
* Pyruvate <=> Phosphoenolpyruvate. ATP + Pyruvate + Orthophosphate <=> AMP + Phosphoenolpyruvate + Diphosphate (R00206, EC 2.7.9.1). Catalysed by pyruvate, orthophosphate dikinase: ppdK (SMIR_26140).
* Phosphoenolpyruvate => Pyruvate. ATP + Pyruvate <=> ADP + Phosphoenolpyruvate (R00200, EC 2.7.1.40). Catalysed by pyruvate kinase: pyk (SMIR_10630), pyk (SMIR_29015).
* Acetyl phosphate => Acetate. Acetyl phosphate + H2O <=> Acetate + Orthophosphate (R00317, EC 3.6.1.7). Catalysed by acylphosphatase: SMIR_09565.
* Acetate <=> Acetyl-CoA. ATP + Acetate + CoA <=> ADP + Acetyl-CoA + Orthophosphate (R00229, EC 6.2.1.13). Catalysed by acetate---CoA ligase (ADP-forming): SMIR_21140, SMIR_37415.
* Acetate <=> Acetyl adenylate. ATP + Acetate <=> Diphosphate + Acetyl adenylate (R00316, EC 6.2.1.1). Catalysed by acetyl-CoA synthetase: SMIR_01585, SMIR_05890, acs (SMIR_16490).
* Acetyl adenylate <=> Acetyl-CoA. Acetyl adenylate + CoA <=> AMP + Acetyl-CoA (R00236, EC 6.2.1.1). Catalysed by acetyl-CoA synthetase: SMIR_01585, SMIR_05890, acs.
* Acetyl-CoA => (S)-Malate. (S)-Malate + CoA <=> Acetyl-CoA + H2O + Glyoxylate (R00472, EC 2.3.3.9). Catalysed by malate synthase: aceB (SMIR_05455).
* Pyruvate => Acetate. Pyruvate + Ubiquinone + H2O <=> Acetate + Ubiquinol + CO2 (R03145, EC 1.2.5.1). Catalysed by pyruvate dehydrogenase (quinone): SMIR_06330.
* Acetyl-CoA => Malonyl-CoA. ATP + Acetyl-CoA + HCO3- <=> ADP + Orthophosphate + Malonyl-CoA (R00742, EC 6.4.1.2). Catalysed by acetyl-CoA/propionyl-CoA/long-chain acyl-CoA carboxylase, biotin carboxylase, biotin carboxyl carrier protein: SMIR_13230, SMIR_18370.
* Acetyl-CoA => alpha-Isopropylmalate. alpha-Isopropylmalate + CoA <=> Acetyl-CoA + 3-Methyl-2-oxobutanoic acid + H2O (R01213, EC 2.3.3.13). Catalysed by 2-isopropylmalate synthase: cimA (SMIR_09910), leuA (SMIR_25895).
* Phosphoenolpyruvate => Pyruvate. Nucleoside triphosphate + Pyruvate <=> NDP + Phosphoenolpyruvate (R02320, EC 2.7.1.40). Catalysed by pyruvate kinase: pyk.
* Oxaloacetate <=> Phosphoenolpyruvate. GTP + Oxaloacetate <=> GDP + Phosphoenolpyruvate + CO2 (R00431, EC 4.1.1.32). Catalysed by phosphoenolpyruvate carboxykinase (GTP): SMIR_12840.
* Oxaloacetate <=> Phosphoenolpyruvate. ITP + Oxaloacetate <=> IDP + Phosphoenolpyruvate + CO2 (R00726, EC 4.1.1.32). Catalysed by phosphoenolpyruvate carboxykinase (GTP): SMIR_12840.
* (S)-Malate <=> Fumarate. (S)-Malate <=> Fumarate + H2O (R01082, EC 4.2.1.2). Catalysed by fumarate hydratase, class I: SMIR_12450; fumarate hydratase, class II: SMIR_12465.
* Ethanol <=> Acetaldehyde. Ethanol + NADP+ <=> Acetaldehyde + NADPH + H+ (R00746, EC 1.1.1.2). Catalysed by alcohol dehydrogenase (NADP+): SMIR_13115.
* Acetaldehyde <=> Acetyl-CoA. Acetaldehyde + CoA + NAD+ <=> Acetyl-CoA + NADH + H+ (R00228, EC 1.2.1.10). Catalysed by acetaldehyde dehydrogenase / alcohol dehydrogenase: adhE (SMIR_40295).
* Acetaldehyde <=> Acetate. Acetaldehyde + NAD+ + H2O <=> Acetate + NADH + H+ (R00710, EC 1.2.1.3). Catalysed by aldehyde dehydrogenase (NAD+): SMIR_13280, SMIR_16250, SMIR_27205, SMIR_30980, SMIR_38120.
* Acetaldehyde <=> Acetate. Acetaldehyde + NADP+ + H2O <=> Acetate + NADPH + H+ (R00711, EC 1.2.1.-). Catalysed by aldehyde dehydrogenase: SMIR_34505.
* Ethanol <=> Acetaldehyde. Ethanol + NAD+ <=> Acetaldehyde + NADH + H+ (R00754, EC 1.1.1.1). Catalysed by S-(hydroxymethyl)glutathione dehydrogenase / alcohol dehydrogenase: SMIR_27320, SMIR_30985; acetaldehyde dehydrogenase / alcohol dehydrogenase: adhE; alcohol dehydrogenase, propanol-preferring: SMIR_05710, SMIR_24615, SMIR_38375.
* (R)-S-Lactoylglutathione => (R)-Lactate. (R)-S-Lactoylglutathione + H2O <=> Glutathione + (R)-Lactate (R01736, EC 3.1.2.6). Catalysed by hydroxyacylglutathione hydrolase: SMIR_32400.

Modules complete in this genome
* Phosphate acetyltransferase-acetate kinase pathway, acetyl-CoA => acetate (M00579)
* CAM (Crassulacean acid metabolism), dark (M00168)
* Pyruvate oxidation, pyruvate => acetyl-CoA (M00307)
